KDO(2)-lipid A biosynthesis in Desulfonatronospira thiodismutans ASO3-1

Class: Glycolipid biosynthesis. Proteins placed by automatic annotation (unreviewed entries).

Other members. Genes: acpP (Dthio_PD2486, D6SQR6)
